IMP biosynthesis via de novo pathway in Janthinobacterium tructae

Class: Purine metabolism. Proteins placed by automatic annotation (unreviewed entries).

Sub-pathway: IMP from 5-formamido-1-(5-phospho-D-ribosyl)imidazole-4-carboxamide
Step 1 of 1: IMP cyclohydrolase (EC 3.5.4.10); phosphoribosylaminoimidazolecarboxamide formyltransferase (EC 2.1.2.3). Genes: purH (FJQ89_22065, A0A4Y6RIP3)
  IMP + H2O = 5-formamido-1-(5-phospho-D-ribosyl)imidazole-4-carboxamide [RHEA:18445]
  (6R)-10-formyltetrahydrofolate + 5-amino-1-(5-phospho-beta-D-ribosyl)imidazole-4-carboxamide = 5-formamido-1-(5-phospho-D-ribosyl)imidazole-4-carboxamide + (6S)-5,6,7,8-tetrahydrofolate [RHEA:22192]

Sub-pathway: N(1)-(5-phospho-D-ribosyl)glycinamide from 5-phospho-alpha-D-ribose 1-diphosphate
Step 1 of 2: amidophosphoribosyltransferase (EC 2.4.2.14). Genes: purF (FJQ89_11690, A0A4Y6RDK7)
  5-phospho-beta-D-ribosylamine + L-glutamate + diphosphate = 5-phospho-alpha-D-ribose 1-diphosphate + L-glutamine + H2O [RHEA:14905]
Step 2 of 2: phosphoribosylamine--glycine ligase (EC 6.3.4.13). Genes: purD (FJQ89_13690, A0A4Y6REF5)
  5-phospho-beta-D-ribosylamine + glycine + ATP = N(1)-(5-phospho-beta-D-ribosyl)glycinamide + ADP + phosphate + H(+) [RHEA:17453]

Sub-pathway: N(2)-formyl-N(1)-(5-phospho-D-ribosyl)glycinamide from N(1)-(5-phospho-D-ribosyl)glycinamide (10-formyl THF route)
Step 1 of 1: phosphoribosylglycinamide formyltransferase 1 (EC 2.1.2.2). Genes: purN (FJQ89_13135, A0A4Y6RFT9)
  N(1)-(5-phospho-beta-D-ribosyl)glycinamide + (6R)-10-formyltetrahydrofolate = N(2)-formyl-N(1)-(5-phospho-beta-D-ribosyl)glycinamide + (6S)-5,6,7,8-tetrahydrofolate + H(+) [RHEA:15053]

Sub-pathway: N(2)-formyl-N(1)-(5-phospho-D-ribosyl)glycinamide from N(1)-(5-phospho-D-ribosyl)glycinamide (formate route)
Step 1 of 1: phosphoribosylglycinamide formyltransferase 2 (EC 6.3.1.21). Genes: purT (FJQ89_04210, A0A4Y6RBI7)
  N(1)-(5-phospho-beta-D-ribosyl)glycinamide + formate + ATP = N(2)-formyl-N(1)-(5-phospho-beta-D-ribosyl)glycinamide + ADP + phosphate + H(+) [RHEA:24829]

Sub-pathway: 5-amino-1-(5-phospho-D-ribosyl)imidazole from N(2)-formyl-N(1)-(5-phospho-D-ribosyl)glycinamide
Step 1 of 2: phosphoribosylformylglycinamidine synthase (EC 6.3.5.3). Genes: purL (FJQ89_04055, A0A4Y6RB17)
  N(2)-formyl-N(1)-(5-phospho-beta-D-ribosyl)glycinamide + L-glutamine + ATP + H2O = 2-formamido-N(1)-(5-O-phospho-beta-D-ribosyl)acetamidine + L-glutamate + ADP + phosphate + H(+) [RHEA:17129]
Step 2 of 2: phosphoribosylformylglycinamidine cyclo-ligase (EC 6.3.3.1). Genes: purM (FJQ89_15810, A0A4Y6RFI3)
  2-formamido-N(1)-(5-O-phospho-beta-D-ribosyl)acetamidine + ATP = 5-amino-1-(5-phospho-beta-D-ribosyl)imidazole + ADP + phosphate + H(+) [RHEA:23032]

Sub-pathway: 5-amino-1-(5-phospho-D-ribosyl)imidazole-4-carboxylate from 5-amino-1-(5-phospho-D-ribosyl)imidazole (N5-CAIR route)
Step 1 of 2: 5-(carboxyamino)imidazole ribonucleotide synthase (EC 6.3.4.18). Genes: purK (FJQ89_15645, A0A4Y6RFA7)
  5-amino-1-(5-phospho-beta-D-ribosyl)imidazole + hydrogencarbonate + ATP = 5-carboxyamino-1-(5-phospho-D-ribosyl)imidazole + ADP + phosphate + 2 H(+) [RHEA:19317]
Step 2 of 2: 5-(carboxyamino)imidazole ribonucleotide mutase (EC 5.4.99.18). Genes: purE (FJQ89_15650, A0A4Y6RFJ2)
  5-carboxyamino-1-(5-phospho-D-ribosyl)imidazole + H(+) = 5-amino-1-(5-phospho-D-ribosyl)imidazole-4-carboxylate [RHEA:13193]

Sub-pathway: 5-amino-1-(5-phospho-D-ribosyl)imidazole-4-carboxamide from 5-amino-1-(5-phospho-D-ribosyl)imidazole-4-carboxylate
Step 1 of 2: phosphoribosylaminoimidazolesuccinocarboxamide synthase (EC 6.3.2.6). Genes: purC (FJQ89_15655, A0A4Y6RGW5)
  5-amino-1-(5-phospho-D-ribosyl)imidazole-4-carboxylate + L-aspartate + ATP = (2S)-2-[5-amino-1-(5-phospho-beta-D-ribosyl)imidazole-4-carboxamido]succinate + ADP + phosphate + 2 H(+) [RHEA:22628]
Step 2 of 2: adenylosuccinate lyase (EC 4.3.2.2). Genes: purB (FJQ89_16625, A0A4Y6RFT2)
  N(6)-(1,2-dicarboxyethyl)-AMP = fumarate + AMP [RHEA:16853]
  (2S)-2-[5-amino-1-(5-phospho-beta-D-ribosyl)imidazole-4-carboxamido]succinate = 5-amino-1-(5-phospho-beta-D-ribosyl)imidazole-4-carboxamide + fumarate [RHEA:23920]

Sub-pathway: formate from 10-formyl-5,6,7,8-tetrahydrofolate
Step 1 of 1: formyltetrahydrofolate deformylase (EC 3.5.1.10). Genes: purU (FJQ89_26920, A0A4Y6RKU5)
  (6R)-10-formyltetrahydrofolate + H2O = (6S)-5,6,7,8-tetrahydrofolate + formate + H(+) [RHEA:19833]
